Pyridoxal 5'-phosphate biosynthesis in Sporisorium reilianum SRZ2

Class: Cofactor biosynthesis. Proteins placed by automatic annotation (unreviewed entries).

Member: pyridoxal 5'-phosphate synthase (glutamine hydrolyzing) (EC 4.3.3.6). Genes: sr14725 (E6ZMH9)
  aldehydo-D-ribose 5-phosphate + D-glyceraldehyde 3-phosphate + L-glutamine = pyridoxal 5'-phosphate + L-glutamate + phosphate + 3 H2O + H(+) [RHEA:31507]
